# Solute transport > primary active transport > V-type ATPase complex > peripheral V1 subcomplex > subunit B

Organism: Carica papaya
Source: MapMan bin assignment (PLAZA 5.0)

Genes assigned to this bin (2):
- Cpa.g.sc20.110
- Cpa.g.sc20.109

Identifier: 24.1.1.2.2
Parent bin: Solute transport > primary active transport > V-type ATPase complex > peripheral V1 subcomplex
